# Galactose metabolism - Candidatus Liberibacter americanus
KEGG pathway lar00052
Organism: Candidatus Liberibacter americanus (Prokaryotes > Bacteria > Alphaproteobacteria > Liberibacter)
Projected from a reference pathway through KEGG orthologs, so not all of it need apply to this organism.
Class: Metabolism > Carbohydrate metabolism

[Reactions]
* alpha-D-Glucose <=> alpha-D-Glucose 6-phosphate. ATP + alpha-D-Glucose <=> ADP + alpha-D-Glucose 6-phosphate (R01786, EC 2.7.1.2). Catalysed by glucokinase: glk (lam_872).
* D-Glucose 1-phosphate <=> alpha-D-Glucose 6-phosphate (R00959, EC 5.4.2.2). Catalysed by phosphoglucomutase: pgm (lam_631).
